# AT-HSFB2B targets

Organism: Arabidopsis thaliana
Source: PlantRegMap
Method: promoter motif matches that lie in conserved elements or pass the FunTFBS conservation filter

Targets with a functional binding site (FunTFBS) (54):
AR192, AT-HSFA7B, AT-HSFB2B, AT1G01920, AT1G14200, AT1G14205, AT1G26270, AT1G30070, AT1G31485, AT1G33850, AT1G66080, AT1G71000, AT1G74320, AT1G80520, AT2G02750, AT2G19310, AT2G29500, AT2G46230, AT3G09440, AT3G12050, AT3G53830, AT4G15545, AT4G33660, AT4G38060, AT5G12110,
AT5G23380, BAG6, BZIP28, CDSP32, cpHsc70-1, DIP2, EPR1, ftsh4, HD2C, HIP1, HSFA2, HSFA7A, HSP101, HSP23.6-MITO, HSP60, HSP70, Hsp70-15, Hsp89.1, HSP90.1, LSU2, MBF1C, MSH7, MTHSC70-2, NAC2, SCL33,
TAF7, TIP3;1, UBC2, ZCF37

Targets with a motif in a conserved element (196):
ABP1, AGO1, ASIL1, AT1G03070, AT1G03150, AT1G04570, AT1G05562, AT1G06250, AT1G07280, AT1G07330, AT1G08400, AT1G09150, AT1G11100, AT1G11684, AT1G11690, AT1G12470, AT1G13640, AT1G16040, AT1G19715, AT1G21770, AT1G22110, AT1G22270, AT1G26660, AT1G26730, AT1G26800,
AT1G31040, AT1G31130, AT1G35350, AT1G48570, AT1G54050, AT1G56300, AT1G58170, AT1G65220, AT1G69680, AT1G72660, AT1G73040, AT1G74240, AT1G77420, AT1G78310, AT1G80200, AT2G07696, AT2G12200, AT2G12280, AT2G20560, AT2G20784, AT2G20940, AT2G20950, AT2G21040, AT2G24040, AT2G32520,
AT2G35360, AT2G36030, AT2G38600, AT2G40290, AT2G41160, AT2G45700, AT2G46787, AT2G47720, AT2G48130, AT3G02500, AT3G03610, AT3G06105, AT3G07090, AT3G09980, AT3G10190, AT3G14200, AT3G16175, AT3G16610, AT3G25013, AT3G26890, AT3G27100, AT3G45440, AT3G47543, AT3G47550, AT3G48220,
AT3G48240, AT3G49720, AT3G55573, AT3G61700, AT4G03250, AT4G05430, AT4G09150, AT4G10110, AT4G10330, AT4G14270, AT4G17585, AT4G24440, AT4G26390, AT4G30490, AT4G30845, AT4G31510, AT4G32130, AT4G34290, AT5G02811, AT5G03460, AT5G04610, AT5G04840, AT5G06550, AT5G09655, AT5G18970,
AT5G24080, AT5G35960, AT5G39785, AT5G41950, AT5G42220, AT5G42910, AT5G47570, AT5G48570, AT5G49555, AT5G51440, AT5G52540, AT5G54165, AT5G54940, AT5G57250, AT5G58110, AT5G58480, AT5G63070, AT5G64572, AT5G66500, ATCG00110, BGAL16, BI1, BIL4, BIOF, BRCA2(IV),
BSM, CAD2, CAD3, CAD5, CAT8, COBL2, CPN10, CPN20, CPN60A, CR88, CUL3B, CYTC-2, DAR6, DER1, DREB2A, EDA4, EPF2, EYE, FER2, FIB, FLP1, GAPC1, GDPD3, GIS2, GolS1,
GSTF7, GSTU2, HSC70-1, HSP17.4, HSP60-3A, Hsp70-2, Hsp70b, HSP81-3, J2, J3, LGT8, MAC5A, MAC5B, MGT7, MIR156h, MIR396b, NAC074, NIP7;1, NPH3, NRT1:2, OCP3, PBG1, pde191, PHB3, PRF3,
PRR7, PUM12, PUM7, PWP2, RABA2b, RBL14, RHL2, RKD5, RPL10B, RPN12a, SBE2.2, SDH1-2, SGT1A, SOB3, SR30, SR45a, TIN1, TOPP1, TPR5, VIN3, ZAT6

Transcription factor gene: AT4G11660
Family: HSF
Product: winged-helix DNA-binding transcription factor family protein
